Pathway: Glycosphingolipid biosynthesis - lacto and neolacto series - Harmonia axyridis (harlequin ladybird)
KEGG pathway haxr00601
Organism: Harmonia axyridis (harlequin ladybird) (Eukaryotes > Animals > Insects > Coleoptera)
Genes are placed on KEGG's reference pathway by orthology. The organism may not use every step.
Only part of this genome's gene assignments is listed here.
Class: Metabolism > Glycan biosynthesis and metabolism

Reactions:
* Lc4Cer => IV2Fuc-Lc4Cer. GDP-L-fucose + Lc4Cer <=> GDP + IV2Fuc-Lc4Cer (R06156, EC 2.4.1.69). Catalysed by galactoside 2-L-fucosyltransferase 1/2: 123688825.
* (Gal)3 (Glc)1 (GlcNAc)1 (Cer)1 => Type IB glycolipid. GDP-L-fucose + G00038 <=> GDP + Type IB glycolipid (R06170, EC 2.4.1.69). Catalysed by galactoside 2-L-fucosyltransferase 1/2: 123688825.
* nLc6Cer => VI2Fuc-nLc6. GDP-L-fucose + nLc6Cer <=> GDP + VI2Fuc-nLc6 (R06035, EC 2.4.1.69). Catalysed by galactoside 2-L-fucosyltransferase 1/2: 123688825.
* IV3Gala-nLc4-Cer => Type II B antigen. GDP-L-fucose + IV3Gala-nLc4-Cer <=> GDP + Type II B antigen (R06027, EC 2.4.1.-). Catalysed by galactoside 2-L-fucosyltransferase 1/2: 123688825.
* Paragloboside => IV2Fuc-nLc4Cer. GDP-L-fucose + Paragloboside <=> GDP + IV2Fuc-nLc4Cer (R06024, EC 2.4.1.69). Catalysed by galactoside 2-L-fucosyltransferase 1/2: 123688825.
* Paragloboside => IV4Gala-nLc4-Cer. UDP-D-galactose + Paragloboside <=> UDP + IV4Gala-nLc4-Cer (R11375, EC 2.4.1.228). Catalysed by lactosylceramide 4-alpha-galactosyltransferase: 123683327.
* Gal-TypeIIA glycolipid => Type IIIH glycolipid. GDP-L-fucose + Gal-TypeIIA glycolipid <=> GDP + Type IIIH glycolipid (R06031, EC 2.4.1.69). Catalysed by galactoside 2-L-fucosyltransferase 1/2: 123688825.
* (Gal)4 (GalNAc)1 (Glc)1 (GlcNAc)2 (LFuc)1 (Cer)1 => (Gal)4 (GalNAc)1 (Glc)1 (GlcNAc)2 (LFuc)2 (Cer)1. GDP-L-fucose + G00073 <=> GDP + G00074 (R06041, EC 2.4.1.69). Catalysed by galactoside 2-L-fucosyltransferase 1/2: 123688825.
* GDP-L-fucose + iso-nLc8Cer <=> GDP + Monofucosyllactoisooctaosylceramide (R06085, EC 2.4.1.69). Catalysed by galactoside 2-L-fucosyltransferase 1/2: 123688825.
* GDP-L-fucose + Monofucosyllactoisooctaosylceramide <=> GDP + G00079 (R06086, EC 2.4.1.69). Catalysed by galactoside 2-L-fucosyltransferase 1/2: 123688825.
* GDP-L-fucose + iso-nLc8Cer <=> GDP + Monofucosyllactoisooctaosylceramide (R06089, EC 2.4.1.69). Catalysed by galactoside 2-L-fucosyltransferase 1/2: 123688825.
* GDP-L-fucose + Monofucosyllactoisooctaosylceramide <=> GDP + G00079 (R06090, EC 2.4.1.69). Catalysed by galactoside 2-L-fucosyltransferase 1/2: 123688825.
